One subsystem of KBase model GCF_000017845.1, a genome-scale metabolic model of Crocosphaera subtropica ATCC 51142: 6 reactions and 11 genes.
The model file names no subsystems; reactions are grouped by the subsystem or pathway that their identifiers have in BiGG, VMH, KEGG or MetaCyc, so a group may be only a fragment of its pathway.

reaction | equation | compartment | EC | gene rule | PMID
ATP:D-ribulose-5-phosphate 1-phosphotransferase | ATP + D-Ribulose5-phosphate <-> ADP + H+ + D-Ribulose 1,5-bisphosphate | cytosol | 2.7.1.19 | CCE_RS04730 | -
3-phospho-D-glycerate carboxy-lyase (dimerizing; D-ribulose-1,5-bisphosphate-forming) | H2O + CO2 + D-Ribulose 1,5-bisphosphate <-> 2 H+ + 2 3-Phosphoglycerate | cytosol | 4.1.1.39 | CCE_RS14990 or CCE_RS14980 | -
Sedoheptulose 1,7-bisphosphate D-glyceraldehyde-3-phosphate-lyase | Sedoheptulose 1,7-bisphosphate <-> Glycerone-phosphate + D-Erythrose4-phosphate | cytosol | 4.1.2.-, 4.1.2.13 | CCE_RS06405 or CCE_RS20045 | -
D-Fructose 6-phosphate:D-glyceraldehyde-3-phosphate glycolaldehyde transferase | D-fructose-6-phosphate + Glyceraldehyde3-phosphate <-> D-Xylulose5-phosphate + D-Erythrose4-phosphate | cytosol | 2.2.1.1 | CCE_RS23065 and CCE_RS21785 and CCE_RS12575 | -
Sedoheptulose 1,7-bisphosphate 1-phosphohydrolase | H2O + Sedoheptulose 1,7-bisphosphate -> Phosphate + Sedoheptulose7-phosphate | cytosol | 3.1.3.11, 3.1.3.37 | CCE_RS18785 | -
D-fructose-6-phosphate D-erythrose-4-phosphate-lyase (adding phosphate; acetyl-phosphate-forming) | Phosphate + D-fructose-6-phosphate -> H2O + Acetylphosphate + D-Erythrose4-phosphate | cytosol | 4.1.2.22 | CCE_RS17040 and CCE_RS24435 | -

Genes: CCE_RS04730, CCE_RS06405, CCE_RS20045, CCE_RS18785, CCE_RS14990, CCE_RS14980, CCE_RS17040, CCE_RS24435, CCE_RS23065, CCE_RS21785, CCE_RS12575

Subsystem: Carbon fixation in photosynthetic organisms